KEGG_THIOSULFATE/3-MERCAPTOPYRUVATE_SULFURTRANSFERASE
Populus trichocarpa, PlantGSEA

thiosulfate/3-mercaptopyruvate sulfurtransferase

Genes (1):
Potri.007G069300
